Complex: Predicted complex TYW2-ZNF556
Organism: Homo sapiens
Complex Portal accession: CPX-14848

Components:
1. TYW2 (tRNA wybutosine-synthesizing protein 2 homolog, UniProt Q53H54)
2. ZNF556 (Zinc finger protein 556, UniProt Q9HAH1)

hu.MAP: huMAP3_01960.1
Evidence: machine learning method evidence used in automatic assertion (ECO:0008004)